Organism: Candidatus Acidianus copahuensis. Proteins placed by automatic annotation (unreviewed entries).

Member: GTP 3',8-cyclase (EC 4.1.99.22). Genes: moaA (CM19_05860, A0A031LPA1)
  GTP + AH2 + S-adenosyl-L-methionine = (8S)-3',8-cyclo-7,8-dihydroguanosine 5'-triphosphate + 5'-deoxyadenosine + L-methionine + A + H(+) [RHEA:49576]
Member: cyclic pyranopterin monophosphate synthase (EC 4.6.1.17). Genes: moaC (CM19_08290, A0A031LMQ8)
  (8S)-3',8-cyclo-7,8-dihydroguanosine 5'-triphosphate = cyclic pyranopterin phosphate + diphosphate [RHEA:49580]
Other members. Genes: CM19_02875 (A0A031LTG3)

Pathway: molybdopterin biosynthesis (cofactor biosynthesis) in Candidatus Acidianus copahuensis.
